Organism: Saccharum spontaneum
Source: MapMan bin assignment (PLAZA 5.0)

Subunit alpha (10):
Sspon.02G0050640-1C, Sspon.02G0019040-2D, Sspon.07G0010360-2B, Sspon.01G0033710-1A, Sspon.01G0033710-2B, Sspon.01G0033710-2P, Sspon.01G0033710-1P, Sspon.07G0010360-3D, Sspon.01G0033710-3D, Sspon.02G0019040-1A

Subunit beta (11):
Sspon.01G0006560-2B, Sspon.04G0021080-1A, Sspon.08G0024130-1P, Sspon.04G0021090-1A, Sspon.04G0021090-2D, Sspon.04G0021080-2B, Sspon.01G0006560-3C, Sspon.08G0024130-1B, Sspon.08G0024130-2D, Sspon.01G0006560-4D, Sspon.01G0006560-1A

MapMan bin: Photosynthesis > photophosphorylation > chlororespiration > NADH dehydrogenase-like (NDH) complex > assembly and maintenance > Cpn60 chaperonin heterodimer
Identifier: 1.1.8.1.6.2
Parent bin: Photosynthesis > photophosphorylation > chlororespiration > NADH dehydrogenase-like (NDH) complex > assembly and maintenance
Child terms with annotated genes: Photosynthesis > photophosphorylation > chlororespiration > NADH dehydrogenase-like (NDH) complex > assembly and maintenance > Cpn60 chaperonin heterodimer > subunit alpha (10); Photosynthesis > photophosphorylation > chlororespiration > NADH dehydrogenase-like (NDH) complex > assembly and maintenance > Cpn60 chaperonin heterodimer > subunit beta (11)
